Organism: Nocardioides immobilis. Proteins placed by automatic annotation (unreviewed entries).

Member. Genes: D0Z08_19820 (A0A417XYM9)
  a CDP-1,2-diacyl-sn-glycerol + 1D-myo-inositol 3-phosphate = a 1,2-diacyl-sn-glycero-3-phospho-(1D-myo-inositol-3-phosphate) + CMP + H(+) [RHEA:60504]
  1,2-di-(9Z-octadecenoyl)-sn-glycero-3-cytidine-5'-diphosphate + 1D-myo-inositol 3-phosphate = 1,2-di-(9Z-octadecenoyl)-sn-glycero-3-phospho-(1D-myo-inositol-3-phosphate) + CMP + H(+) [RHEA:61216]

Pathway: phosphatidylinositol phosphate biosynthesis (phospholipid metabolism) in Nocardioides immobilis.
